Organism: Vicingaceae bacterium, genome GCA_030584125.1 (Bacteroidota); 4 of 11 orthologous groups of one pathway present.

- IlvA, Threonine deaminase (COG1171; EC 4.3.1.19): QY303_02620 (WKZ75791.1, 317 aa)
  L-threonine = 2-oxobutanoate + NH4(+)
- LeuA, Isopropylmalate synthase (COG0119; EC 2.3.3.13): QY303_03760 (WKZ76011.1, 280 aa)
  3-methyl-2-oxobutanoate + acetyl-CoA + H2O = (2S)-2-isopropylmalate + CoA + H(+)
- IlvE, Branched-chain amino acid aminotransferase (COG0115; EC 2.6.1.42): QY303_06880 (WKZ76619.1, 357 aa), QY303_06895 (WKZ76622.1, 61 aa), QY303_06900 (WKZ76623.1, 216 aa), QY303_07920 (WKZ74073.1, 290 aa)
  L-leucine + 2-oxoglutarate = 4-methyl-2-oxopentanoate + L-glutamate
- AspB, Alanine aminotransferase (COG0436; EC 2.6.1.2): QY303_02035 (WKZ75676.1, 430 aa), QY303_03010 (WKZ75867.1, 407 aa), QY303_09710 (WKZ74417.1, 397 aa), QY303_13475 (WKZ75149.1, 385 aa)
  L-alanine + 2-oxoglutarate = pyruvate + L-glutamate
Not found in this genome: IlvB (COG0028), IlvH (COG0440), IlvC (COG0059), IlvD (COG0129), LeuC (COG0065), LeuD (COG0066), TyrB (COG1448)

Pathway or system: Isoleucine, leucine, valine biosynthesis.
